alpha-Linolenic acid metabolism - Roseomonas mucosa
KEGG pathway rmuc00592
Organism: Roseomonas mucosa (Prokaryotes > Bacteria > Alphaproteobacteria > Roseomonas)
Genes are placed on KEGG's reference pathway by orthology. The organism may not use every step.
Only part of this genome's gene assignments is listed here.
Class: Metabolism > Lipid metabolism

Reactions:
  3-Oxo-OPC8-CoA => OPC6-CoA. OPC6-CoA + Acetyl-CoA <=> CoA + 3-Oxo-OPC8-CoA (R07891, EC 2.3.1.16). Catalysed by acetyl-CoA acyltransferase: FOB66_20295.
  3-Oxo-OPC6-CoA => OPC4-CoA. OPC4-CoA + Acetyl-CoA <=> CoA + 3-Oxo-OPC6-CoA (R07895, EC 2.3.1.16). Catalysed by acetyl-CoA acyltransferase: FOB66_20295.
  3-Oxo-OPC4-CoA => (+)-7-Isojasmonic acid CoA. (+)-7-Isojasmonic acid CoA + Acetyl-CoA <=> CoA + 3-Oxo-OPC4-CoA (R07899, EC 2.3.1.16). Catalysed by acetyl-CoA acyltransferase: FOB66_20295.
